3-deoxy-D-manno-octulosonate biosynthesis in Helicobacter cetorum MIT 99-5656

Class: Carbohydrate biosynthesis. Proteins placed by automatic annotation (unreviewed entries).

Sub-pathway: 3-deoxy-D-manno-octulosonate from D-ribulose 5-phosphate
Step 2 of 3: 3-deoxy-8-phosphooctulonate synthase (EC 2.5.1.55). Genes: kdsA (HCD_00015, I0EQ18)
  D-arabinose 5-phosphate + phosphoenolpyruvate + H2O = 3-deoxy-alpha-D-manno-2-octulosonate-8-phosphate + phosphate [RHEA:14053]
